A KEGG organism pathway
Organism: Petromyzon marinus (sea lamprey) (Eukaryotes > Animals > other Vertebrates > Jawless fishes)
Projected from a reference pathway through KEGG orthologs, so not all of it need apply to this organism.

## Reaction sequence 1
1. [Protein]-L-serine => (Xyl)1 (Ser)1. UDP-D-xylose + [Protein]-L-serine <=> UDP + G00154 (R05925, EC 2.4.2.26). Catalysed by protein xylosyltransferase: XYLT1 (116946068), 116951583.
2. (Xyl)1 (Ser)1 => (Gal)1 (Xyl)1 (Ser)1. UDP-D-galactose + G00154 <=> UDP + G00155 (R05926, EC 2.4.1.133). Catalysed by xylosylprotein 4-beta-galactosyltransferase: B4GALT7 (116958772).
3. (Gal)1 (Xyl)1 (Ser)1 => (Gal)2 (Xyl)1 (Ser)1. UDP-D-galactose + G00155 <=> UDP + G00156 (R05927, EC 2.4.1.134). Catalysed by galactosylxylosylprotein 3-beta-galactosyltransferase: B3GALT6 (116946874).
4. (Gal)2 (Xyl)1 (Ser)1 => (Gal)2 (GlcA)1 (Xyl)1 (Ser)1. UDP-D-glucuronate + G00156 <=> UDP + G00157 (R05928, EC 2.4.1.135). Catalysed by galactosylgalactosylxylosylprotein 3-beta-glucuronosyltransferase 3: B3GAT3 (116948463).

## Reaction sequence 2
1. (Gal)2 (GlcA)1 (Xyl)1 (Ser)1 => (Gal)2 (GlcA)1 (GlcNAc)1 (Xyl)1 (Ser)1. UDP-N-acetyl-D-glucosamine + G00157 <=> UDP + G00162 (R05930, EC 2.4.1.223). Catalysed by alpha-1,4-N-acetylglucosaminyltransferase EXTL3: 116942528, EXTL3 (116945182).
2. (Gal)2 (GlcA)1 (GlcNAc)1 (Xyl)1 (Ser)1 => (Gal)2 (GlcA)2 (GlcNAc)1 (Xyl)1 (Ser)1. UDP-D-glucuronate + G00162 <=> UDP + G00163 (R05935, EC 2.4.1.225). Catalysed by glucuronyl/N-acetylglucosaminyl transferase EXT1: 116942588, 116951675; glucuronyl/N-acetylglucosaminyl transferase EXT2: EXT2 (116945549).
3. (Gal)2 (GlcA)2 (GlcNAc)1 (Xyl)1 (Ser)1 => (Gal)2 (GlcA)2 (GlcNAc)2 (Xyl)1 (Ser)1. UDP-N-acetyl-D-glucosamine + G00163 <=> UDP + G00164 (R05936, EC 2.4.1.224). Catalysed by alpha-1,4-N-acetylglucosaminyltransferase EXTL3: 116942528, EXTL3.

## Further reactions
* G00164 + UDP-D-glucuronate <=> G00165 + UDP (R10138, EC 2.4.1.225). Catalysed by glucuronyl/N-acetylglucosaminyl transferase EXT1: 116942588, 116951675; glucuronyl/N-acetylglucosaminyl transferase EXT2: EXT2.
* G00165 + UDP-N-acetyl-D-glucosamine <=> G13062 + UDP (R10139, EC 2.4.1.224). Catalysed by glucuronyl/N-acetylglucosaminyl transferase EXT1: 116942588, 116951675; glucuronyl/N-acetylglucosaminyl transferase EXT2: EXT2.

## Other genes on the map
* 116940677: heparan sulfate glucosamine 3-O-sulfotransferase 1-like [K01024; EC 2.8.2.23]
* 116941228: heparan sulfate glucosamine 3-O-sulfotransferase 1-like [K01024; EC 2.8.2.23]
* GLCE (116941988): D-glucuronyl C5-epimerase [K01793; EC 5.1.3.17]
* HS2ST1 (116944983): heparan sulfate 2-O-sulfotransferase HS2ST1 [K02513; EC 2.8.2.-]
* 116953218: heparan sulfate 2-O-sulfotransferase HS2ST1 [K02513; EC 2.8.2.-]
* 116952450: heparan sulfate 6-O-sulfotransferase HS6ST1 [K02514; EC 2.8.2.-]
* 116937933: bifunctional heparan sulfate N-deacetylase/N-sulfotransferase 2-like isoform X1 [K02577; EC 3.5.1.-, 2.8.2.8]
* 116940373: bifunctional heparan sulfate N-deacetylase/N-sulfotransferase 2-like [K02577; EC 3.5.1.-, 2.8.2.8]
* 116951028: bifunctional heparan sulfate N-deacetylase/N-sulfotransferase 2-like [K02577; EC 3.5.1.-, 2.8.2.8]
* 116946249: glycine, alanine and asparagine-rich protein-like [K07809; EC 2.8.2.30]
* HS3ST6 (116949653): heparan sulfate glucosamine 3-O-sulfotransferase 6 [K07809; EC 2.8.2.30]
* 116955119: heparan sulfate glucosamine 3-O-sulfotransferase 3B1-like [K07809; EC 2.8.2.30]
* 116956103: heparan sulfate glucosamine 3-O-sulfotransferase 6-like [K07809; EC 2.8.2.30]

Name of this pathway: Glycosaminoglycan biosynthesis - heparan sulfate / heparin - Petromyzon marinus (sea lamprey)
KEGG pathway pmrn00534
Class: Metabolism > Glycan biosynthesis and metabolism

Heparan sulfate (HS) and heparin (Hep) are glycosaminoglycans with repeating disaccharide units that consist of alternating residues of alpha-D-glucosamine (GlcN) and uronic acid, the latter being either beta-D-glucuronic acid (GlcA) or alpha-L-iduronic acid (IdoA). In these sugar residues, sulfation modification may be performed at various positions. Structural studies show that Hep possesses a higher degree of sulfation than HS. The biosynthesis of HS/Hep occurs with the addition of the first GlcNAc residue by EXTL3 glycosyltransferase after completion of tetrasaccharide linkage region attached to serine residue of a core protein. The chain polymeraization is then catalyzed by EXT1 and EXT2 transferases. As the chain polymerizes, HS/Hep undergoes a series of modification reactions including N-deacetylation, N-sulfation, epimerization, and subsequently O-sulfation. As final products of biosynthesis, HS is present in the form of hepran sulfate proteoglycan (HSPG) whereas Hep exists as a sugar chain without a core protein. The proteoglycan families with HS, as well as CS (chondroitin sulfate), DS (dermatan sulfate), and KS (keratan sulfate), are composed of two main types depending on the subcellular locations: cell membrane and extracellular matrix. HS/Hep has been shown to bind to a variety of molecules, such as growth factors, chemokines, morphogens, and extracellular matrix components.

## Modules complete in this genome
* Glycosaminoglycan biosynthesis, linkage tetrasaccharide (M00057)
* Glycosaminoglycan biosynthesis, heparan sulfate backbone (M00059)
